Clusters of the STRING functional association network
Organism: Callithrix jacchus
Each line gives the genes, then the name.

ODAM, ENAM, AMBN, AMTN, KLK4 -> Structural constituent of tooth enamel, and Positive regulation of enamel mineralization
PQBP1, MFAP1, UBL5, SMU1, TXNL4A, TCERG1L, ZMAT2, IK, WBP4, TCERG1, WBP11, LOC100409565, PRPF38A, ENSCJAP00000064236, ENSCJAP00000070444, ENSCJAP00000077797 -> Mixed, incl. U4/U6.U5 small nuclear ribonucleoprotein component Snu23, and Transcription elongation regulator 1-like
FAM20B, FJX1, FAM20A, QSOX2, FAM20C, GASK1A -> Golgi casein kinase, C-terminal, Fam20, and FAM198 family
SHROOM2, WDR49, ZBBX, WDCP, INCA1, CCN1, PLEKHH3, ANKRD42, FRMD7, ARSF, ASB15, LMOD2, BPIFB3, GRIFIN, F7HY19_CALJA, LGALS2, TTC30A, SERPINI2, ENSCJAP00000070656, NUAK2, ENSCJAP00000074520, CAVIN2 -> Mostly uncharacterized, incl. Galactoside-binding lectin, and MyTH4 domain
MFAP1, UBL5, SMU1, IK, WBP4, TCERG1, WBP11, LOC100409565, PRPF38A, ENSCJAP00000070444 -> Mixed, incl. U4/U6.U5 small nuclear ribonucleoprotein component Snu23, and Transcription elongation regulator 1-like
SHROOM2, WDR49, INCA1, CCN1, PLEKHH3, FRMD7, ARSF, ASB15, LMOD2, BPIFB3, GRIFIN, LGALS2, TTC30A, NUAK2, ENSCJAP00000074520, CAVIN2 -> Mixed, incl. Galactoside-binding lectin, and MyTH4 domain
WDR49, INCA1, PLEKHH3, FRMD7, ASB15, LMOD2, BPIFB3, GRIFIN, TTC30A, NUAK2 -> Mixed, incl. MyTH4 domain, and FARP1/FARP2/FRMD7, FERM domain C-lobe
WDR49, PLEKHH3, ASB15, GRIFIN, TTC30A -> Mixed, incl. MyTH4 domain, and Intraciliary transport particle B binding
MFAP1, UBL5, TCERG1, PRPF38A, ENSCJAP00000070444 -> Mixed, incl. Transcription elongation regulator 1-like, and U4/U6.U5 small nuclear ribonucleoprotein component Snu23
ZBBX, WDCP, ANKRD42, F7HY19_CALJA, SERPINI2, ENSCJAP00000070656 -> Mixed, incl. B-box zinc finger, and Positive regulation of cytokine production involved in inflammatory response
MACC1, CSPG5, CROCC, TMEM82, OPTN, NACC2, NXPH2, SPATA3, TMEM273, SH3BP4, MORN4, TTC9C, BRINP1, C9orf92, FAM204A, MFAP3L, MLLT11, ENSCJAP00000065950, VWDE, ENSCJAP00000075982, MFAP3, TAFA4, SMPDL3A -> Mostly uncharacterized, incl. ZU5 domain, and NF-kappa-B essential modulator NEMO
MACC1, CSPG5, CROCC, TMEM82, OPTN, NACC2, NXPH2, SPATA3, SH3BP4, MORN4, C9orf92, FAM204A, MFAP3L, ENSCJAP00000065950, ENSCJAP00000075982, MFAP3, TAFA4 -> Mostly uncharacterized, incl. ZU5 domain, and NF-kappa-B essential modulator NEMO
NXPH2, MORN4, ENSCJAP00000065950, MFAP3, TAFA4 -> Mixed, incl. Neurexophilin, and Neurogenesis glycoprotein
CROCC, TMEM82, OPTN, SPATA3, SH3BP4, ENSCJAP00000075982 -> Mixed, incl. NF-kappa-B essential modulator NEMO, and Ciliary rootlet component, centrosome cohesion
TMEM273, TTC9C, BRINP1, MLLT11, VWDE, SMPDL3A -> Mixed, incl. BMP/retinoic acid-inducible neural-specific protein, and Acid sphingomyelinase-like phosphodiesterase, predicted
ZBTB10, ZBTB4, MDN1, TMC4, MBOAT7, SH3D19, SMAP2, SMAP1, TBC1D14, HEPACAM, SLC43A1, ADAM15, ZBTB37, PAXBP1, SUCO, ABCD1, STK33, EVI2A, COPRS, CRLF3, TEFM, ADAP2, THUMPD2, KIF13B, CHPF2, ZBTB34, RNF135, DISP2, ADAP1, HNRNPH2, TMC7, HSD17B13, SIGIRR, KIAA0040, TEX50, TM6SF2, LOC100387704, SDF2, FCRL6, ENSCJAP00000071863, LOC100397865, ENSCJAP00000075001, SH3YL1, EVI2B, ENSCJAP00000078911 -> Mostly uncharacterized, incl. ArfGAP domain superfamily, and Leucine-rich repeat-containing protein 37
TMC4, MBOAT7, SH3D19, SMAP2, SMAP1, TBC1D14, SLC43A1, PAXBP1, STK33, EVI2A, COPRS, CRLF3, TEFM, ADAP2, KIF13B, RNF135, DISP2, ADAP1, TMC7, HSD17B13, SIGIRR, TM6SF2, LOC100387704, FCRL6, LOC100397865, ENSCJAP00000075001, SH3YL1, EVI2B, ENSCJAP00000078911 -> Mixed, incl. ArfGAP domain superfamily, and Leucine-rich repeat-containing protein 37
SH3D19, SMAP2, SMAP1, EVI2A, COPRS, CRLF3, TEFM, ADAP2, KIF13B, RNF135, ADAP1, LOC100397865, ENSCJAP00000075001, SH3YL1, EVI2B -> Mixed, incl. ADAP, PH domain 1, and Leucine-rich repeat-containing protein 37
EVI2A, COPRS, CRLF3, TEFM, RNF135, EVI2B -> Mixed, incl. RIG-I binding, and Helix-hairpin-helix motif
SH3D19, SMAP2, SMAP1, KIF13B, ADAP1, SH3YL1 -> Mixed, incl. ADAP, PH domain 1, and Kinesin protein 1B
TMC4, MBOAT7, TBC1D14, SLC43A1, PAXBP1, DISP2, TMC7, HSD17B13, SIGIRR, TM6SF2, ENSCJAP00000078911 -> Mixed, incl. TMC domain, and Regulation of leucine import
TMC4, MBOAT7, SLC43A1, HSD17B13, SIGIRR, TM6SF2 -> Mixed, incl. Regulation of leucine import, and TIR domain
TBC1D14, PAXBP1, DISP2, TMC7, ENSCJAP00000078911 -> Mixed, incl. Recycling endosome to Golgi transport, and Intron Large complex component GCFC2-like
ZBTB10, ZBTB4, MDN1, HEPACAM, ADAM15, ZBTB37, SUCO, ABCD1, THUMPD2, CHPF2, ZBTB34, HNRNPH2, KIAA0040, TEX50, SDF2, ENSCJAP00000071863 -> Mostly uncharacterized, incl. THUMP domain, and Thioester transport
MDN1, HEPACAM, ADAM15, ZBTB37, SUCO, ABCD1, THUMPD2, CHPF2, KIAA0040, TEX50, SDF2 -> Mostly uncharacterized, incl. THUMP domain, and Thioester transport
MDN1, ZBTB37, THUMPD2, CHPF2, SDF2 -> Mixed, incl. THUMP domain, and ATPase, dynein-related, AAA domain
ZBTB10, ZBTB4, ZBTB34, HNRNPH2, ENSCJAP00000071863 -> Mixed, incl. Protein of unknown function DUF4612, and Zinc finger in transposases and transcription factors
LOC100406244, MEGF6, KDM4A, FAM26F, CZIB, PHF8, PPP1R7, PEAR1, ETV3L, KDM3B, JMJD1C, TIMD4, HSPBAP1, PPP1R8, RCCD1, JMJD4, KDM7A, SLC37A3, OGFOD2, PHF2, KDM4B, ZNF620, KDM3A, PPP1R10, HR, F7IBW6_CALJA, NFAM1, LRRC71, LMTK2, PCDH9, UBE3B, ZNF740, MINA, VSTM4, ZNF18, SHROOM1, SLC5A7, SLC37A1, H1-5, PPP1R11, JMJD8, PRDM4, ZNF280B, ANKRD12, NFAM1-2, C11orf24, CREG1, SETD4, ENSCJAP00000074769, ARL6IP5, GBP6, KDM4F, ENSCJAP00000076446, ARID5B, ENSCJAP00000077690 -> Mixed, incl. JmjC domain, and Protein phosphatase inhibitor activity
LOC100406244, MEGF6, FAM26F, PPP1R7, TIMD4, PPP1R8, SLC37A3, ZNF620, PPP1R10, NFAM1, LMTK2, PCDH9, UBE3B, ZNF740, VSTM4, ZNF18, SHROOM1, SLC5A7, SLC37A1, H1-5, PPP1R11, PRDM4, ZNF280B, ANKRD12, NFAM1-2, CREG1, SETD4, ENSCJAP00000074769, ARL6IP5, GBP6, ENSCJAP00000076446 -> Mixed, incl. Protein phosphatase inhibitor activity, and Sugar phosphate transporter
LOC100406244, MEGF6, FAM26F, PPP1R7, TIMD4, PPP1R8, SLC37A3, PPP1R10, NFAM1, LMTK2, PCDH9, UBE3B, ZNF18, SLC5A7, H1-5, PPP1R11, PRDM4, ZNF280B, NFAM1-2, CREG1, SETD4, ENSCJAP00000074769, ARL6IP5, GBP6, ENSCJAP00000076446 -> Mixed, incl. Protein phosphatase inhibitor activity, and Guanylate-binding protein, C-terminal
LOC100406244, MEGF6, FAM26F, NFAM1, UBE3B, ZNF18, H1-5, PRDM4, ZNF280B, NFAM1-2, CREG1, SETD4, ARL6IP5, GBP6 -> Mixed, incl. Guanylate-binding protein, C-terminal, and Positive regulation of B cell receptor signaling pathway
LOC100406244, FAM26F, ZNF280B, SETD4, GBP6 -> Guanylate-binding protein, C-terminal, and SET domain
MEGF6, NFAM1, UBE3B, ZNF18, PRDM4, NFAM1-2, CREG1 -> Mixed, incl. Positive regulation of B cell receptor signaling pathway, and Pyridoxamine 5-phosphate oxidase
PPP1R7, TIMD4, PPP1R8, SLC37A3, PPP1R10, LMTK2, PCDH9, SLC5A7, PPP1R11, ENSCJAP00000074769, ENSCJAP00000076446 -> Mixed, incl. Protein phosphatase inhibitor 2 (IPP-2), and Protein serine/threonine phosphatase inhibitor activity
TIMD4, PPP1R8, SLC37A3, PPP1R10, PCDH9, SLC5A7 -> Mixed, incl. Acetate ester biosynthetic process, and Regulation of mitotic DNA damage checkpoint
PPP1R7, LMTK2, PPP1R11, ENSCJAP00000074769, ENSCJAP00000076446 -> Protein phosphatase inhibitor 2 (IPP-2), and Myosin VI binding
ZNF740, VSTM4, SHROOM1, SLC37A1, ANKRD12 -> Mixed, incl. Glucose-6-phosphate exchanger SLC37A1/ SLC37A2, and Apx/Shrm Domain 1
KDM4A, CZIB, PHF8, PEAR1, ETV3L, KDM3B, JMJD1C, HSPBAP1, RCCD1, JMJD4, KDM7A, OGFOD2, PHF2, KDM4B, KDM3A, HR, F7IBW6_CALJA, LRRC71, MINA, JMJD8, C11orf24, KDM4F, ARID5B, ENSCJAP00000077690 -> JmjC domain, and Regulator of chromosome condensation (RCC1) repeat
KDM4A, PHF8, KDM3B, HSPBAP1, JMJD4, KDM7A, OGFOD2, PHF2, KDM4B, KDM3A, HR, MINA, JMJD8, KDM4F, ARID5B -> Histone H3-methyl-lysine-9 demethylase activity, and Cupin-like domain 8
KDM4A, KDM3B, KDM7A, KDM4B, KDM3A -> Histone H3-di/monomethyl-lysine-9 demethylase activity, and Histone H3-tri/dimethyl-lysine-9 demethylase activity
